Pentose and glucuronate interconversion in Acetobacteroides hydrogenigenes

Class: Carbohydrate metabolism. Proteins placed by automatic annotation (unreviewed entries).

Member: glucuronate isomerase (EC 5.3.1.12). Genes: uxaC (CLV25_10121, A0A4R2EYV6)
  D-glucuronate = D-fructuronate [RHEA:13049]
  aldehydo-D-galacturonate = keto-D-tagaturonate [RHEA:27702]
